L-aspartate degradation II

Organism: Volvox carteri
Source: VcarteriCyc enzyme list, placed on PMN pathways by enzyme name (computationally predicted pathway/genome database)

Identifier: MALATE-ASPARTATE-SHUTTLE-PWY
Pathway class: Generation of Precursor Metabolites and Energy
Evidence in the reference record: computational

Summary (from the reference record of this pathway):
In this eukaryotic route of aspartate degradation, aspartate is converted to malate as part of the reversible malate-aspartate shuttle. This pathway spans the mitochondrial and cytoplasmic spaces, transferring reducing equivalents across the mitochondrial membrane. It is one of several shuttle mechanisms used to transfer electrons from cytosolic NADH produced by glycolysis into the mitochondrion, because NADH itself cannot cross the inner mitochondrial membrane. Inside the mitochondrion, NADH can be oxidized by the electron transport chain to produce ATP.

In the cytosolic reactions of this shuttle shown here, oxaloacetate produced by transamination of aspartate is reduced to malate by electrons from NADH. Malate is transported into the mitochondrial matrix via the malate-α-ketoglutarate carrier. There, malate is oxidized by NAD+ back to oxaloacetate, forming NADH. Mitochondrial oxaloacetate (which also does not readily cross the inner mitochondrial membrane) is transaminated to aspartate, which can be transported back to the cytosol via the glutamate-aspartate carrier. In the cytosol, oxaloacetate is regenerated by transamination of aspartate. Because this shuttle is reversible, electrons from NADH are brought into the mitochondrion when the NADH/NAD+ ratio is higher in the cytosol than in the mitochondrial matrix. The malate-aspartate shuttle yields approximately 3 molecules of ATP per molecule of cytosolic NADH [Voet04].

In mammals, this shuttle is found in liver, heart and kidney. The malate-aspartate shuttle may be present in fungi [PMID 14622413]. In plants, however, a malate/oxaloacetate shuttle has been described [PMID 14671011].

In another route of aspartate degradation in eukaryotes and prokaryotes, aspartate is converted to the corresponding keto acid, oxaloacetate (a TCA cycle I (prokaryotic) intermediate), by the transamination reaction shown here (see pathway L-aspartate degradation I). This reversible reaction also biosynthesizes aspartate (see pathway L-aspartate biosynthesis). In addition, aspartate is a precursor for many other compounds including lysine, threonine, methionine and NAD+ (see aspartate superpathway and pathway L-aspartate biosynthesis). In mammals and most land vertebrates, aspartate can also be degraded by entering the urea cycle at the point of citrulline, and is ultimately converted to fumarate (see pathway urea cycle). In prokaryotes, aspartate can be degraded to fumarate by aspartate ammonia-lyase (see pathway L-glutamate degradation II).

Steps:
1. L-aspartate + 2-oxoglutarate <=> oxaloacetate + L-glutamate (EC 2.6.1.1; ASPAMINOTRANS-RXN)
   enzyme: aspartate transaminase, encoded by Vocar.0012s0085, Vocar.0001s1505, Vocar.0002s0199, Vocar.0033s0131
2. oxaloacetate + NADH + H+ <=> (S)-malate + NAD+ (EC 1.1.1.37; MALATE-DEH-RXN)
   enzyme: malate dehydrogenase, encoded by Vocar.0038s0038, Vocar.0009s0119, Vocar.0023s0031, Vocar.0031s0114, Vocar.0054s0004, Vocar.0035s0097, Vocar.0002s0152

Genes (11): Vocar.0012s0085, Vocar.0001s1505, Vocar.0002s0199, Vocar.0033s0131, Vocar.0038s0038, Vocar.0009s0119, Vocar.0023s0031, Vocar.0031s0114, Vocar.0054s0004, Vocar.0035s0097, Vocar.0002s0152
